Propanoyl-CoA degradation in Phocoena sinus

Class: Metabolic intermediate metabolism. Proteins placed by automatic annotation (unreviewed entries).

Sub-pathway: succinyl-CoA from propanoyl-CoA
Step 1 of 3: propionyl-CoA carboxylase (EC 6.4.1.3). Genes: PCCA (A0A8C9BZF0)
  propanoyl-CoA + hydrogencarbonate + ATP = (S)-methylmalonyl-CoA + ADP + phosphate + H(+) [RHEA:23720]
  butanoyl-CoA + hydrogencarbonate + ATP = (2S)-ethylmalonyl-CoA + ADP + phosphate + H(+) [RHEA:59520]
